Lipid metabolism > glycerolipid biosynthesis > phosphatidylglycerol > phosphatidylglycerophosphate synthase (PGPS)
Trifolium pratense, MapMan bin assignment (PLAZA 5.0)

Identifier: 5.2.7.2
Parent bin: Lipid metabolism > glycerolipid biosynthesis > phosphatidylglycerol

Genes assigned to this bin (3):
- TPR.G15611
- TPR.G10409
- TPR.G30463
